# Monobactam biosynthesis - Methanothrix soehngenii
KEGG pathway mcj00261
Organism: Methanothrix soehngenii (Prokaryotes > Archaea > Methanobacteriota > Methanothrix)
Derived from the reference map by orthology, which does not show that the pathway is active here.
Class: Metabolism > Biosynthesis of other secondary metabolites

Monobactams are beta-lactam antibiotics containing a monocyclic beta-lactam nucleus, which is structurally different from penicillin and cephalosporin core structures with another fused ring. This diagram shows biosynthesis of nocardicin A, a naturally occurring monobactam, via the pentapeptide formed by condensation of L-4-hydroxyphenylglycine (L-pHPG), L-arginine and L-serine. Other naturally occurring monobactams are also shown but the biosynthetic pathway is not yet fully characterized. Sulfazecin and other 3-aminomonobactamic acid derivatives are derived from serine or threonine, and tabtoxinine-beta-lactam is a phytotoxin. Aztreonam, a synthetic monobactam originally isolated as SQ 26,180 from Chromobacterium violaceum, is the first clinically used monobactam.

Reactions
- L-Aspartate => 4-Phospho-L-aspartate. ATP + L-Aspartate <=> ADP + 4-Phospho-L-aspartate (R00480, EC 2.7.2.4). Catalysed by aspartate kinase: MCON_1651.
- Pyruvate + L-Aspartate 4-semialdehyde => (2S,4S)-4-Hydroxy-2,3,4,5-tetrahydrodipicolinate. L-Aspartate 4-semialdehyde + Pyruvate <=> (2S,4S)-4-Hydroxy-2,3,4,5-tetrahydrodipicolinate + H2O (R10147, EC 4.3.3.7). Catalysed by 4-hydroxy-tetrahydrodipicolinate synthase: dapA (MCON_0804).
- (2S,4S)-4-Hydroxy-2,3,4,5-tetrahydrodipicolinate => 2,3,4,5-Tetrahydrodipicolinate. 2,3,4,5-Tetrahydrodipicolinate + NAD+ + H2O <=> (2S,4S)-4-Hydroxy-2,3,4,5-tetrahydrodipicolinate + NADH + H+ (R04198, EC 1.17.1.8). Catalysed by 4-hydroxy-tetrahydrodipicolinate reductase: dapB (MCON_0803).
- (2S,4S)-4-Hydroxy-2,3,4,5-tetrahydrodipicolinate => 2,3,4,5-Tetrahydrodipicolinate. 2,3,4,5-Tetrahydrodipicolinate + NADP+ + H2O <=> (2S,4S)-4-Hydroxy-2,3,4,5-tetrahydrodipicolinate + NADPH + H+ (R04199, EC 1.17.1.8). Catalysed by 4-hydroxy-tetrahydrodipicolinate reductase: dapB.

Other genes on the map
- asd (MCON_1211): aspartate-semialdehyde dehydrogenase [K00133; EC 1.2.1.11]
